Organism: Trema orientale. Proteins placed by automatic annotation (unreviewed entries).

Sub-pathway: L-methionine from S-methyl-5-thio-alpha-D-ribose 1-phosphate
Step 1 of 6: S-methyl-5-thioribose-1-phosphate isomerase (EC 5.3.1.23). Genes: TorRG33x02_303030 (A0A2P5BZX3), TorRG33x02_091980 (A0A2P5FB39)
  5-(methylsulfanyl)-alpha-D-ribose 1-phosphate = 5-(methylsulfanyl)-D-ribulose 1-phosphate [RHEA:19989]
Step 3 of 6: acireductone synthase (EC 3.1.3.77); methylthioribulose 1-phosphate dehydratase (EC 4.2.1.109). Genes: TorRG33x02_246380 (A0A2P5DNK3), TorRG33x02_012560 (A0A2P5FZI1)
  5-methylsulfanyl-2,3-dioxopentyl phosphate + H2O = 1,2-dihydroxy-5-(methylsulfanyl)pent-1-en-3-one + phosphate [RHEA:21700]
  5-(methylsulfanyl)-D-ribulose 1-phosphate = 5-methylsulfanyl-2,3-dioxopentyl phosphate + H2O [RHEA:15549]
Step 5 of 6: acireductone dioxygenase (Ni(2+)-requiring) (EC 1.13.11.53); acireductone dioxygenase (Fe(2+)-requiring) (EC 1.13.11.54). Genes: TorRG33x02_018720 (A0A2P5FWC6), TorRG33x02_018710 (A0A2P5FWF1)
  1,2-dihydroxy-5-(methylsulfanyl)pent-1-en-3-one + O2 = 3-(methylsulfanyl)propanoate + CO + formate + 2 H(+) [RHEA:14161]
  1,2-dihydroxy-5-(methylsulfanyl)pent-1-en-3-one + O2 = 4-methylsulfanyl-2-oxobutanoate + formate + 2 H(+) [RHEA:24504]

Pathway: L-methionine biosynthesis via salvage pathway (amino-acid biosynthesis) in Trema orientale.
